Pathway: Pentose and glucuronate interconversions - Dermatobacter hominis
KEGG pathway dhi00040
Organism: Dermatobacter hominis (Prokaryotes > Bacteria > Actinomycetota > Dermatobacter)
The steps and any description are KEGG's general ones. This genome's genes are matched to them by orthology.
Class: Metabolism > Carbohydrate metabolism

[Reactions]
UDP-glucose <=> UDP-glucuronate. UDP-glucose + H2O + 2 NAD+ <=> UDP-glucuronate + 2 NADH + 2 H+ (R00286, EC 1.1.1.22). Catalysed by UDPglucose 6-dehydrogenase: LH044_08155.
Xylitol <=> D-Xylulose. Xylitol + NAD+ <=> D-Xylulose + NADH + H+ (R01896, EC 1.1.1.14). Catalysed by L-iditol 2-dehydrogenase: LH044_17215.
D-Xylulose <=> D-Xylulose 5-phosphate. ATP + D-Xylulose <=> ADP + D-Xylulose 5-phosphate (R01639, EC 2.7.1.17). Catalysed by xylulokinase: LH044_15295, xylB (LH044_16625), LH044_17220.
D-Glucose 1-phosphate => UDP-glucose. UTP + D-Glucose 1-phosphate <=> Diphosphate + UDP-glucose (R00289, EC 2.7.7.9). Catalysed by UTP--glucose-1-phosphate uridylyltransferase: galU (LH044_10085).
L-Xylulose <=> L-Xylulose 1-phosphate. ATP + L-Xylulose <=> ADP + L-Xylulose 1-phosphate (R01902, EC 2.7.1.5). Catalysed by rhamnulokinase: LH044_16450.
L-Xylulose <=> L-Lyxose (R01906, EC 5.3.1.-). Catalysed by L-rhamnose isomerase / sugar isomerase: rhaI (LH044_16440).
D-Xylose <=> D-Xylulose (R01432, EC 5.3.1.5). Catalysed by xylose isomerase: xylA (LH044_16620).
D-Ribulose 5-phosphate <=> D-Xylulose 5-phosphate (R01529, EC 5.1.3.1). Catalysed by ribulose-phosphate 3-epimerase: rpe (LH044_20320).
D-Ribulose 1-phosphate <=> Glycerone phosphate + Glycolaldehyde (R12696, EC 4.1.2.17). Catalysed by L-fuculose-phosphate aldolase: LH044_17200.

[Compounds on the reference map, across all species]
Pyruvate; 2-Oxoglutarate; UDP-glucose; D-Glucose 1-phosphate; Glycerone phosphate; Glycerol; UDP-glucuronate; D-Xylose; D-Glucuronate; D-Ribulose 5-phosphate; 2-Dehydro-3-deoxy-D-gluconate; D-Arabinose; D-Xylulose 5-phosphate; L-Arabinose; Glycolaldehyde; D-Ribulose; D-Xylulose; L-Xylulose; D-Galacturonate; Xylitol; 2,5-Dioxopentanoate; Pectate; Ribitol; D-Lyxose; D-Xylonate; L-Ribulose; D-Mannonate; L-Arabitol; D-Tagaturonate; 3-Dehydro-L-gulonate; Pectin; CDP-ribitol; L-Gulonate; D-Altronate; D-Fructuronate; D-Ribitol 5-phosphate; L-Ribulose 5-phosphate; L-Lyxose; D-Arabitol; D-Xylonolactone; Digalacturonate; L-Glyceraldehyde; D-Xylono-1,4-lactone; beta-D-Glucuronoside; L-Xylulose 5-phosphate; 2-Dehydro-3-deoxy-D-xylonate; 5-Dehydro-4-deoxy-D-glucuronate; (4S)-4,6-Dihydroxy-2,5-dioxohexanoate; (4R,5S)-4,5,6-Trihydroxy-2,3-dioxohexanoate; D-Glucuronate 1-phosphate; L-Xylonate; L-Lyxonate; 4-(4-Deoxy-alpha-D-gluc-4-enuronosyl)-D-galacturonate; L-Xylulose 1-phosphate; 3-Dehydro-L-gulonate 6-phosphate; L-Galactonate; 2-Dehydro-3-deoxy-L-galactonate; D-Ribulose 1-phosphate; 4-Deoxy-L-threo-hex-4-enopyranuronate

[Related pathways]
Glycolysis / Gluconeogenesis; Citrate cycle (TCA cycle); Pentose phosphate pathway; Galactose metabolism; Ascorbate and aldarate metabolism; Starch and sucrose metabolism; Amino sugar and nucleotide sugar metabolism; Glycerolipid metabolism; Inositol phosphate metabolism; Riboflavin metabolism
